Coenzyme A biosynthesis in Acinetobacter populi

Class: Cofactor biosynthesis. Proteins placed by automatic annotation (unreviewed entries).

Sub-pathway: CoA from (R)-pantothenate
Step 1 of 5: pantothenate kinase (EC 2.7.1.33). Genes: coaX (CAP51_14555, A0A1Z9YUP2)
  (R)-pantothenate + ATP = (R)-4'-phosphopantothenate + ADP + H(+) [RHEA:16373]
Step 3 of 5: phosphopantothenoylcysteine decarboxylase (EC 4.1.1.36); phosphopantothenate--cysteine ligase (CTP) (EC 6.3.2.5). Genes: coaBC (CAP51_16355, A0A1Z9YU91)
  N-[(R)-4-phosphopantothenoyl]-L-cysteine + H(+) = (R)-4'-phosphopantetheine + CO2 [RHEA:16793]
  (R)-4'-phosphopantothenate + L-cysteine + CTP = N-[(R)-4-phosphopantothenoyl]-L-cysteine + CMP + diphosphate + H(+) [RHEA:19397]
Step 4 of 5: pantetheine-phosphate adenylyltransferase (EC 2.7.7.3). Genes: coaD (CAP51_16035, A0A1Z9YU35)
  (R)-4'-phosphopantetheine + ATP + H(+) = 3'-dephospho-CoA + diphosphate [RHEA:19801]
Step 5 of 5: dephospho-CoA kinase (EC 2.7.1.24). Genes: coaE (CAP51_12480, A0A1Z9YX00)
  3'-dephospho-CoA + ATP = ADP + CoA + H(+) [RHEA:18245]
